Chloroalkane and chloroalkene degradation - Sphingobium yanoikuyae
KEGG pathway sya00625
Organism: Sphingobium yanoikuyae (Prokaryotes > Bacteria > Alphaproteobacteria > Sphingobium)
Genes are placed on KEGG's reference pathway by orthology. The organism may not use every step.
Class: Metabolism > Xenobiotics biodegradation and metabolism

Reactions
* 2-Chloroethanol => Chloroacetaldehyde. 2-Chloroethanol + 2 Ferricytochrome c <=> Chloroacetaldehyde + 2 Ferrocytochrome c + 2 H+ (R05285, EC 1.1.2.8). Catalysed by alcohol dehydrogenase (cytochrome c): A6768_17060.
* Chloroacetaldehyde => Chloroacetic acid. Chloroacetaldehyde + NAD+ + H2O <=> Chloroacetic acid + NADH + H+ (R05286, EC 1.2.1.3). Catalysed by aldehyde dehydrogenase (NAD+): A6768_05950, A6768_10925, A6768_12235, A6768_20465, A6768_20620.
* trans-3-Chloro-2-propene-1-ol => trans-3-Chloroallyl aldehyde. trans-3-Chloro-2-propene-1-ol + NAD+ <=> trans-3-Chloroallyl aldehyde + NADH + H+ (R05233, EC 1.1.1.1). Catalysed by S-(hydroxymethyl)glutathione dehydrogenase / alcohol dehydrogenase: A6768_05580, A6768_08290; alcohol dehydrogenase, propanol-preferring: A6768_17370.
* trans-3-Chloroallyl aldehyde => trans-3-Chloroacrylic acid. trans-3-Chloroallyl aldehyde + H2O <=> trans-3-Chloroacrylic acid + 2 H+ (R05237, EC 1.2.1.3). Catalysed by aldehyde dehydrogenase (NAD+): A6768_05950, A6768_10925, A6768_12235, A6768_20465, A6768_20620.
* cis-3-Chloro-2-propene-1-ol => cis-3-Chloroallyl aldehyde. cis-3-Chloro-2-propene-1-ol + NAD+ <=> cis-3-Chloroallyl aldehyde + NADH + H+ (R05234, EC 1.1.1.1). Catalysed by S-(hydroxymethyl)glutathione dehydrogenase / alcohol dehydrogenase: A6768_05580, A6768_08290; alcohol dehydrogenase, propanol-preferring: A6768_17370.
* cis-3-Chloroallyl aldehyde => cis-3-Chloroacrylic acid. cis-3-Chloroallyl aldehyde + H2O <=> cis-3-Chloroacrylic acid + 2 H+ (R05238, EC 1.2.1.3). Catalysed by aldehyde dehydrogenase (NAD+): A6768_05950, A6768_10925, A6768_12235, A6768_20465, A6768_20620.
